Organism: Alteribacillus persepolensis. Proteins placed by automatic annotation (unreviewed entries).

Sub-pathway: L-leucine from 3-methyl-2-oxobutanoate
Step 1 of 4: 2-isopropylmalate synthase (EC 2.3.3.13). Genes: leuA (SAMN05192534_104128, A0A1G8BQ62)
  3-methyl-2-oxobutanoate + acetyl-CoA + H2O = (2S)-2-isopropylmalate + CoA + H(+) [RHEA:21524]
Step 2 of 4: 3-isopropylmalate dehydratase (EC 4.2.1.33). Genes: leuC (SAMN05192534_104130, A0A1G8BQH3), leuD (SAMN05192534_104131, A0A1G8BQH4)
  (2R,3S)-3-isopropylmalate = (2S)-2-isopropylmalate [RHEA:32287]
Step 3 of 4: 3-isopropylmalate dehydrogenase (EC 1.1.1.85). Genes: leuB (SAMN05192534_104129, A0A1G8BQR1)
  (2R,3S)-3-isopropylmalate + NAD(+) = 4-methyl-2-oxopentanoate + CO2 + NADH [RHEA:32271]
Step 4 of 4: branched-chain-amino-acid transaminase (EC 2.6.1.42). Genes: SAMN05192534_10365 (A0A1G8AXW9)
  L-isoleucine + 2-oxoglutarate = (S)-3-methyl-2-oxopentanoate + L-glutamate [RHEA:24801]
  L-valine + 2-oxoglutarate = 3-methyl-2-oxobutanoate + L-glutamate [RHEA:24813]
  L-leucine + 2-oxoglutarate = 4-methyl-2-oxopentanoate + L-glutamate [RHEA:18321]

Pathway: L-leucine biosynthesis (amino-acid biosynthesis) in Alteribacillus persepolensis.
